A KEGG organism pathway
Organism: Aricia agestis (brown argus) (Eukaryotes > Animals > Insects > Lepidoptera)
Genes are placed on KEGG's reference pathway by orthology. The organism may not use every step.

Interactions and regulation (reference wiring, genes placed by orthology):
Key: -> activation, -| inhibition, => induced expression, =| repressed expression, --- binding, -+- dissociation, ..> indirect effect, -/- lost interaction, ... state change.
babo -> Smox
ADP -> Lkb1
Lkb1 -> AMPKalpha group (AMPKalpha, alc, Snf4agamma, 121731152 [PRKAG]); foxo (phosphorylation)
AMPKalpha group -> foxo (phosphorylation)
AMP -> Lkb1
Med -> Smox
bsk -> foxo (phosphorylation)
nmo -| foxo (phosphorylation)
121726771 [INS]/121728819 [INS]/121732858 [INS] -> InR
InR -> chico
chico -> Pi3K92E/Pi3K21B
Pi3K92E/Pi3K21B -> Phosphatidylinositol-3,4,5-trisphosphate
Phosphatidylinositol-3,4,5-trisphosphate -> Pdk1
Pdk1 -> IKKbeta; Akt (phosphorylation)
Akt -> IKKbeta (phosphorylation)
Akt -| foxo (phosphorylation)
IKKbeta -| foxo (phosphorylation)
IKKbeta -| Pten
Pten -| Phosphatidylinositol-3,4,5-trisphosphate (dephosphorylation)
homer -> Pi3K92E/Pi3K21B (indirect effect)
dco -> foxo (phosphorylation)
P38mapk -> foxo (phosphorylation)
Cdk2 -| foxo (phosphorylation)
Art1 -> foxo (methylation)
Usp7/121732644 [USP7] -| foxo
foxo => CycB/CycB3; cycD; CycG; polo/SAK; Gadd45; BNIP3; Atg12; Atg8; Cat group (Cat, 121733678 [katE], 121730894 [katE], 121730895 [katE]); Sod2; tefu; 121730562 [pckA]; G6P; 121738637 [FBXO25_32]
Egfr -> drk
drk -> Sos
Sos -> Ras85D
Ras85D -> raf
raf -> Dsor1 (phosphorylation)
Dsor1 -> rl (phosphorylation)
rl -| foxo (phosphorylation)

Genes:
babo (121739075): activin receptor type-1C isoform X1 [K04674; EC 2.7.11.30]
Med (121735957): mothers against decapentaplegic homolog 4 isoform X1 [K04501]
Smox (121740017): mothers against decapentaplegic homolog 3 [K23605]
Lkb1 (121731373): serine/threonine-protein kinase STK11 [K07298; EC 2.7.11.1]
AMPKalpha (121727639): 5'-AMP-activated protein kinase catalytic subunit alpha-2 [K07198; EC 2.7.11.31]
alc (121739813): 5'-AMP-activated protein kinase subunit beta-1 [K07199]
Snf4agamma (121739464): uncharacterized protein LOC121739464 [K07200]
121731152: 5'-AMP-activated protein kinase subunit gamma-2-like [K07200]
nmo (121732122): serine/threonine-protein kinase NLK isoform X1 [K04468; EC 2.7.11.24]
Skp2 (121736555): S-phase kinase-associated protein 2 [K03875]
121733855: E3 ubiquitin-protein ligase Mdm2-like isoform X1 [K06643; EC 2.3.2.27]
121729122: CREB-binding protein-like [K04498; EC 2.3.1.48]
121732644: ubiquitin carboxyl-terminal hydrolase 7-like isoform X1 [K11838; EC 3.4.19.12]
Usp7 (121732822): ubiquitin carboxyl-terminal hydrolase 7 isoform X1 [K11838; EC 3.4.19.12]
bsk (121735340): stress-activated protein kinase JNK isoform X1 [K04440; EC 2.7.11.24]
121726771: bombyxin G-1-like [K04526]
121728819: insulin-related peptide 2-like [K04526]
121732858: insulin-related peptide 4-like [K04526]
InR (121730475): insulin-like receptor isoform X1 [K04527; EC 2.7.10.1]
chico (121735233): actin cytoskeleton-regulatory complex protein PAN1 isoform X1 [K16172]
Pi3K92E (121732034): phosphatidylinositol 4,5-bisphosphate 3-kinase catalytic subunit delta isoform [K00922; EC 2.7.1.153]
Pi3K21B (121739614): phosphatidylinositol 3-kinase regulatory subunit gamma [K02649]
Pdk1 (121738312): 3-phosphoinositide-dependent protein kinase 1 [K06276; EC 2.7.11.1]
IKKbeta (121734780): inhibitor of nuclear factor kappa-B kinase subunit alpha [K07209; EC 2.7.11.10]
Pten (121735168): phosphatidylinositol 3,4,5-trisphosphate 3-phosphatase and dual-specificity protein phosphatase PTEN isoform X1 [K01110; EC 3.1.3.16, 3.1.3.48, 3.1.3.67]
Akt (121734754): RAC serine/threonine-protein kinase [K04456; EC 2.7.11.1]
foxo (121727363): forkhead box protein O isoform X1 [K09408]
homer (121727570): LOW QUALITY PROTEIN: homer protein homolog 2 [K15010]
dco (121732807): casein kinase I [K08960; EC 2.7.11.1]
Egfr (121738399): epidermal growth factor receptor isoform X1 [K04361; EC 2.7.10.1]
drk (121732814): growth factor receptor-bound protein 2 [K04364]
Sos (121727384): protein son of sevenless isoform X1 [K03099]
Ras85D (121734216): GTPase HRas [K07827]
raf (121729249): raf homolog serine/threonine-protein kinase Raf [K04365; EC 2.7.11.1]
Dsor1 (121734107): dual specificity mitogen-activated protein kinase kinase dSOR1 isoform X1 [K04368; EC 2.7.12.2]
rl (121732081): mitogen-activated protein kinase ERK-A [K04371; EC 2.7.11.24]
P38mapk (121730082): mitogen-activated protein kinase p38b-like isoform X1 [K04441; EC 2.7.11.24]
Cdk2 (121725532): cyclin-dependent kinase 2-like [K02206; EC 2.7.11.22]
Art1 (121725931): protein arginine N-methyltransferase 1 isoform X1 [K11434; EC 2.1.1.319]
121739313: fork head domain transcription factor slp2-like [K09385]
Foxg1 (121738541): fork head domain transcription factor slp2-like [K09385]
CycB (121730441): G2/mitotic-specific cyclin-B2 isoform X1 [K21770]
CycB3 (121728654): G2/mitotic-specific cyclin-B3 isoform X1 [K21771]
cycD (121728718): G1/S-specific cyclin-D2-like [K10151]
CycG (121736860): cyclin G [K10146]
polo (121729310): serine/threonine-protein kinase polo [K06631; EC 2.7.11.21]
SAK (121731756): serine/threonine-protein kinase PLK4 [K08863; EC 2.7.11.21]
Gadd45 (121727553): growth arrest and DNA damage-inducible protein GADD45 alpha [K04402]
BNIP3 (121736585): BCL2/adenovirus E1B 19 kDa protein-interacting protein 3 isoform X1 [K15464]
Atg12 (121732701): autophagy protein 12-like [K08336]
Atg8 (121738932): gamma-aminobutyric acid receptor-associated protein [K08341]
121733678: catalase-like [K03781; EC 1.11.1.6]
Cat (121739368): catalase [K03781; EC 1.11.1.6]
121730894: catalase-like [K03781; EC 1.11.1.6]
121730895: catalase-like isoform X1 [K03781; EC 1.11.1.6]
Sod2 (121735212): superoxide dismutase [Mn], mitochondrial [K04564; EC 1.15.1.1]
tefu (121740247): serine-protein kinase ATM [K04728; EC 2.7.11.1]
121730562: phosphoenolpyruvate carboxykinase [GTP]-like isoform X1 [K01596; EC 4.1.1.32]
G6P (121739840): glucose-6-phosphatase 2 [K01084; EC 3.1.3.9]
121738637: F-box only protein 32 isoform X1 [K10305]

This pathway is FoxO signaling pathway - Aricia agestis (brown argus).
KEGG pathway aage04068
Class: Environmental Information Processing > Signal transduction

The forkhead box O (FOXO) family of transcription factors regulates the expression of genes in cellular physiological events including apoptosis, cell-cycle control, glucose metabolism, oxidative stress resistance, and longevity. A central regulatory mechanism of FOXO proteins is phosphorylation by the serine-threonine kinase Akt/protein kinase B (Akt/PKB), downstream of phosphatidylinositol 3-kinase (PI3K), in response to insulin or several growth factors. Phosphorylation at three conserved residues results in the export of FOXO proteins from the nucleus to the cytoplasm, thereby decreasing expression of FOXO target genes. In contrast, the stress-activated c-Jun N-terminal kinase (JNK) and the energy sensing AMP-activated protein kinase (AMPK), upon oxidative and nutrient stress stimuli phosphorylate and activate FoxOs. Aside from PKB, JNK and AMPK, FOXOs are regulated by multiple players through several post-translational modifications, including phosphorylation, but also acetylation, methylation and ubiquitylation.
